Organism: Saccharum spontaneum
Source: MapMan bin assignment (PLAZA 5.0)

3'-hydroxylase (13):
Sspon.07G0006380-1A, Sspon.04G0009150-5P, Sspon.04G0009150-3P, Sspon.04G0009150-1P, Sspon.04G0009150-1A, Sspon.04G0009160-1A, Sspon.04G0009150-1T, Sspon.04G0009150-9P, Sspon.04G0036270-1D, Sspon.04G0009150-3D, Sspon.04G0009150-6P, Sspon.04G0009150-2B, Sspon.04G0009150-4P

Flavanone 3-hydroxylase (3):
Sspon.05G0001730-3D, Sspon.05G0001730-2B, Sspon.05G0001730-1A

MapMan bin: Secondary metabolism > phenolics > flavonoid biosynthesis > dihydroflavonols
Identifier: 9.2.2.5
Parent bin: Secondary metabolism > phenolics > flavonoid biosynthesis
Child terms with annotated genes: Secondary metabolism > phenolics > flavonoid biosynthesis > dihydroflavonols > flavonoid 3'-hydroxylase (13); Secondary metabolism > phenolics > flavonoid biosynthesis > dihydroflavonols > flavanone 3-hydroxylase (3)
